(R)-mevalonate biosynthesis in Cafeteria roenbergensis

Class: Metabolic intermediate biosynthesis. Proteins placed by automatic annotation (unreviewed entries).

Sub-pathway: (R)-mevalonate from acetyl-CoA
Step 2 of 3: hydroxymethylglutaryl-CoA synthase (EC 2.3.3.10). Genes: FNF29_00913 (A0A5A8CUJ6)
  acetoacetyl-CoA + acetyl-CoA + H2O = (3S)-3-hydroxy-3-methylglutaryl-CoA + CoA + H(+) [RHEA:10188]
Step 3 of 3: hydroxymethylglutaryl-CoA reductase (NADPH) (EC 1.1.1.34). Genes: FNF29_08149 (A0A5A8D0Z1)
  (R)-mevalonate + 2 NADP(+) + CoA = (3S)-3-hydroxy-3-methylglutaryl-CoA + 2 NADPH + 2 H(+) [RHEA:15989]
